# Ubiquinone and other terpenoid-quinone biosynthesis - Elaeis guineensis (African oil palm)
KEGG pathway egu00130
Organism: Elaeis guineensis (African oil palm) (Eukaryotes > Plants > Monocots > Palm family)
Projected from a reference pathway through KEGG orthologs, so not all of it need apply to this organism.
Class: Metabolism > Metabolism of cofactors and vitamins

Tocopherol/tocotorienol biosynthesis, homogentisate + phytyl/geranylgeranyl-PP => tocopherol/tocotorienol (module M00112, complete in this genome)
Step 1: Phytyl diphosphate + Homogentisate => 2-Methyl-6-phytylquinol. Phytyl diphosphate + Homogentisate <=> 2-Methyl-6-phytylquinol + Diphosphate + CO2 (R07500, EC 2.5.1.115). Catalysed by homogentisate phytyltransferase / homogentisate geranylgeranyltransferase: 105050383, 105052944.
Step 2: 2-Methyl-6-phytylquinol => 2,3-Dimethyl-5-phytylquinol. 2-Methyl-6-phytylquinol + S-Adenosyl-L-methionine <=> 2,3-Dimethyl-5-phytylquinol + S-Adenosyl-L-homocysteine (R07501, EC 2.1.1.295). Catalysed by MPBQ/MSBQ methyltransferase: 105055609.
Step 3: 2,3-Dimethyl-5-phytylquinol <=> gamma-Tocopherol (R07502, EC 5.5.1.24). Catalysed by tocopherol cyclase: 105040851.
Step 4: gamma-Tocopherol => alpha-Tocopherol. S-Adenosyl-L-methionine + gamma-Tocopherol <=> S-Adenosyl-L-homocysteine + alpha-Tocopherol (R07236, EC 2.1.1.95). Catalysed by tocopherol O-methyltransferase: 105033221.
Step 5: From the product of step 1: 2-Methyl-6-phytylquinol <=> delta-Tocopherol (R07503, EC 5.5.1.24). Catalysed by tocopherol cyclase: 105040851.
Step 6: delta-Tocopherol => beta-Tocopherol. delta-Tocopherol + S-Adenosyl-L-methionine <=> beta-Tocopherol + S-Adenosyl-L-homocysteine (R07504, EC 2.1.1.95). Catalysed by tocopherol O-methyltransferase: 105033221.
Step 7: From the substrate of step 1: Geranylgeranyl diphosphate + Homogentisate => 6-Geranylgeranyl-2-methylbenzene-1,4-diol. Geranylgeranyl diphosphate + Homogentisate <=> Diphosphate + 6-Geranylgeranyl-2-methylbenzene-1,4-diol + CO2 (R10708, EC 2.5.1.116). Catalysed by homogentisate phytyltransferase / homogentisate geranylgeranyltransferase: 105050383, 105052944.
Step 8: 6-Geranylgeranyl-2-methylbenzene-1,4-diol => 6-Geranylgeranyl-2,3-dimethylbenzene-1,4-diol. S-Adenosyl-L-methionine + 6-Geranylgeranyl-2-methylbenzene-1,4-diol <=> S-Adenosyl-L-homocysteine + 6-Geranylgeranyl-2,3-dimethylbenzene-1,4-diol (R10710, EC 2.1.1.295). Catalysed by MPBQ/MSBQ methyltransferase: 105055609.
Step 9: 6-Geranylgeranyl-2,3-dimethylbenzene-1,4-diol => gamma-Tocotrienol. gamma-Tocotrienol <=> 6-Geranylgeranyl-2,3-dimethylbenzene-1,4-diol (R10624, EC 5.5.1.24). Catalysed by tocopherol cyclase: 105040851.
Step 10: gamma-Tocotrienol => alpha-Tocotrienol. S-Adenosyl-L-methionine + gamma-Tocotrienol <=> S-Adenosyl-L-homocysteine + alpha-Tocotrienol (R10491, EC 2.1.1.95). Catalysed by tocopherol O-methyltransferase: 105033221.
Step 11: From the product of step 7: 6-Geranylgeranyl-2-methylbenzene-1,4-diol => delta-Tocotrienol. delta-Tocotrienol <=> 6-Geranylgeranyl-2-methylbenzene-1,4-diol (R10623, EC 5.5.1.24). Catalysed by tocopherol cyclase: 105040851.
Step 12: delta-Tocotrienol => beta-Tocotrienol. S-Adenosyl-L-methionine + delta-Tocotrienol <=> S-Adenosyl-L-homocysteine + beta-Tocotrienol (R10492, EC 2.1.1.95). Catalysed by tocopherol O-methyltransferase: 105033221.

Phylloquinone biosynthesis, chorismate (+ phytyl-PP) => phylloquinol (module M00932, complete in this genome)
Step 1: Chorismate <=> Isochorismate (R01717, EC 5.4.4.2). Catalysed by menaquinone-specific isochorismate synthase: 105053482; isochorismate synthase / 2-succinyl-5-enolpyruvyl-6-hydroxy-3-cyclohexene-1-carboxylate synthase / 2-succinyl-6-hydroxy-2,4-cyclohexadiene-1-carboxylate synthase / o-succinylbenzoate synthase: 105061098.
Step 2: Isochorismate => 2-Succinyl-5-enolpyruvyl-6-hydroxy-3-cyclohexene-1-carboxylate. Isochorismate + 2-Oxoglutarate <=> 2-Succinyl-5-enolpyruvyl-6-hydroxy-3-cyclohexene-1-carboxylate + CO2 (R08165, EC 2.2.1.9). Catalysed by isochorismate synthase / 2-succinyl-5-enolpyruvyl-6-hydroxy-3-cyclohexene-1-carboxylate synthase / 2-succinyl-6-hydroxy-2,4-cyclohexadiene-1-carboxylate synthase / o-succinylbenzoate synthase: 105061098.
Step 3: 2-Succinyl-5-enolpyruvyl-6-hydroxy-3-cyclohexene-1-carboxylate => (1R,6R)-6-Hydroxy-2-succinylcyclohexa-2,4-diene-1-carboxylate. 2-Succinyl-5-enolpyruvyl-6-hydroxy-3-cyclohexene-1-carboxylate <=> (1R,6R)-6-Hydroxy-2-succinylcyclohexa-2,4-diene-1-carboxylate + Pyruvate (R08166, EC 4.2.99.20). Catalysed by isochorismate synthase / 2-succinyl-5-enolpyruvyl-6-hydroxy-3-cyclohexene-1-carboxylate synthase / 2-succinyl-6-hydroxy-2,4-cyclohexadiene-1-carboxylate synthase / o-succinylbenzoate synthase: 105061098.
Step 4: (1R,6R)-6-Hydroxy-2-succinylcyclohexa-2,4-diene-1-carboxylate => 2-Succinylbenzoate. 2-Succinylbenzoate + H2O <=> (1R,6R)-6-Hydroxy-2-succinylcyclohexa-2,4-diene-1-carboxylate (R04031, EC 4.2.1.113). Catalysed by isochorismate synthase / 2-succinyl-5-enolpyruvyl-6-hydroxy-3-cyclohexene-1-carboxylate synthase / 2-succinyl-6-hydroxy-2,4-cyclohexadiene-1-carboxylate synthase / o-succinylbenzoate synthase: 105061098.
Step 5: 2-Succinylbenzoate => 2-Succinylbenzoyl-CoA. ATP + 2-Succinylbenzoate + CoA <=> AMP + Diphosphate + 2-Succinylbenzoyl-CoA (R04030, EC 6.2.1.26). Catalysed by o-succinylbenzoate---CoA ligase: 105060927.
Step 6: 2-Succinylbenzoyl-CoA <=> 1,4-Dihydroxy-2-naphthoyl-CoA. 2-Succinylbenzoyl-CoA <=> 1,4-Dihydroxy-2-naphthoyl-CoA + H2O (R07263, EC 4.1.3.36). Catalysed by naphthoate synthase: 105047162.
Step 7: 1,4-Dihydroxy-2-naphthoyl-CoA => 1,4-Dihydroxy-2-naphthoate. 1,4-Dihydroxy-2-naphthoyl-CoA + H2O <=> 1,4-Dihydroxy-2-naphthoate + CoA (R07262, EC 3.1.2.28). Catalysed by 1,4-dihydroxy-2-naphthoyl-CoA hydrolase: 105035507, 105035778, 105037062.
Step 8: 1,4-Dihydroxy-2-naphthoate => 2-Carboxy-1,4-naphthoquinone. Reaction R12254. No gene is listed for this step.
Step 9: 2-Carboxy-1,4-naphthoquinone + Phytyl diphosphate => 2-Phytyl-1,4-naphthoquinone. Phytyl diphosphate + 2-Carboxy-1,4-naphthoquinone <=> 2-Phytyl-1,4-naphthoquinone + Diphosphate + CO2 (R12255, EC 2.5.1.130). Catalysed by 2-carboxy-1,4-naphthoquinone phytyltransferase: 105041933.
Step 10: 2-Phytyl-1,4-naphthoquinone => Demethylphylloquinol. 2-Phytyl-1,4-naphthoquinone + NADPH + H+ <=> Demethylphylloquinol + NADP+ (R11061, EC 1.6.5.12). Catalysed by demethylphylloquinone reductase: 105034423.
Step 11: Demethylphylloquinol => Phylloquinol. Demethylphylloquinol + S-Adenosyl-L-methionine <=> Phylloquinol + S-Adenosyl-L-homocysteine (R04994, EC 2.1.1.329). Catalysed by demethylphylloquinol methyltransferase: 105035064.

Plastoquinone biosynthesis, homogentisate + solanesyl-PP => plastoquinol (module M00933, complete in this genome)
Step 1: Homogentisate + all-trans-Nonaprenyl diphosphate => 2-Methyl-6-solanyl-1,4-benzoquinol. Homogentisate + all-trans-Nonaprenyl diphosphate <=> 2-Methyl-6-solanyl-1,4-benzoquinol + Diphosphate + CO2 (R08782, EC 2.5.1.117). Catalysed by homogentisate solanesyltransferase: 105046456.
Step 2: 2-Methyl-6-solanyl-1,4-benzoquinol => Plastoquinol-9. S-Adenosyl-L-methionine + 2-Methyl-6-solanyl-1,4-benzoquinol <=> S-Adenosyl-L-homocysteine + Plastoquinol-9 (R10709, EC 2.1.1.295). Catalysed by MPBQ/MSBQ methyltransferase: 105055609.

Ubiquinone biosynthesis, eukaryotes, 4-hydroxybenzoate + polyprenyl-PP => ubiquinone (module M00128, partly present)
Step 1: 4-Hydroxybenzoate + all-trans-Polyprenyl diphosphate => 4-Hydroxy-3-polyprenylbenzoate. all-trans-Polyprenyl diphosphate + 4-Hydroxybenzoate <=> 4-Hydroxy-3-polyprenylbenzoate + Diphosphate (R05000, EC 2.5.1.39). Catalysed by 4-hydroxybenzoate polyprenyltransferase: 105055419.
Step 2: 4-Hydroxy-3-polyprenylbenzoate => 3,4-Dihydroxy-5-polyprenylbenzoate. 4-Hydroxy-3-polyprenylbenzoate + 2 Reduced [2Fe-2S] ferredoxin + Oxygen + 2 H+ <=> 3,4-Dihydroxy-5-polyprenylbenzoate + 2 Oxidized [2Fe-2S] ferredoxin + H2O (R08770, EC 1.14.15.45). Catalysed by 4-hydroxy-3-polyprenylbenzoate 5-hydroxylase / 2-methoxy-6-polyprenylphenol 4-hydroxylase: 105036774.
Step 3: 3,4-Dihydroxy-5-polyprenylbenzoate => 3-Methoxy-4-hydroxy-5-polyprenylbenzoate. 3,4-Dihydroxy-5-polyprenylbenzoate + S-Adenosyl-L-methionine <=> 3-Methoxy-4-hydroxy-5-polyprenylbenzoate + S-Adenosyl-L-homocysteine (R08771, EC 2.1.1.114). Catalysed by polyprenyldihydroxybenzoate methyltransferase / 3-demethylubiquinol 3-O-methyltransferase: 105040573.
Step 4: 3-Methoxy-4-hydroxy-5-polyprenylbenzoate => 2-Polyprenyl-6-methoxyphenol. 3-Methoxy-4-hydroxy-5-polyprenylbenzoate <=> 2-Polyprenyl-6-methoxyphenol + CO2 (R08772, EC 4.1.1.130). Catalysed by 4-hydroxy-3-methoxy-5-polyprenylbenzoate decarboxylase: 105055400.
Step 5: 2-Polyprenyl-6-methoxyphenol => 2-Methoxy-6-all-trans-polyprenyl-1,4-benzoquinol. 2-Polyprenyl-6-methoxyphenol + 2 Reduced [2Fe-2S] ferredoxin + Oxygen + 2 H+ <=> 2-Methoxy-6-all-trans-polyprenyl-1,4-benzoquinol + 2 Oxidized [2Fe-2S] ferredoxin + H2O (R13426, EC 1.14.15.46). Catalysed by 4-hydroxy-3-polyprenylbenzoate 5-hydroxylase / 2-methoxy-6-polyprenylphenol 4-hydroxylase: 105036774.
Step 6: 2-Methoxy-6-all-trans-polyprenyl-1,4-benzoquinol => 5-Methoxy-2-methyl-3-(all-trans-polyprenyl)benzene-1,4-diol. S-Adenosyl-L-methionine + 2-Methoxy-6-all-trans-polyprenyl-1,4-benzoquinol <=> S-Adenosyl-L-homocysteine + 5-Methoxy-2-methyl-3-(all-trans-polyprenyl)benzene-1,4-diol (R09737, EC 2.1.1.201). Catalysed by 2-methoxy-6-polyprenyl-1,4-benzoquinol methylase: 105040142.
Step 7: 5-Methoxy-2-methyl-3-(all-trans-polyprenyl)benzene-1,4-diol <=> 2-Polyprenyl-3-methyl-6-methoxy-1,4-benzoquinone. Reaction R13456. No gene is listed for this step.
Step 8: 2-Polyprenyl-3-methyl-6-methoxy-1,4-benzoquinone => 2-Polyprenyl-3-methyl-5-hydroxy-6-methoxy-1,4-benzoquinone. Reaction R13408. No gene is listed for this step.
Step 9: 2-Polyprenyl-3-methyl-5-hydroxy-6-methoxy-1,4-benzoquinone <=> Ubiquinone. 2-Polyprenyl-3-methyl-5-hydroxy-6-methoxy-1,4-benzoquinone + S-Adenosyl-L-methionine <=> Ubiquinone + S-Adenosyl-L-homocysteine (R08781, EC 2.1.1.64). Catalysed by polyprenyldihydroxybenzoate methyltransferase / 3-demethylubiquinol 3-O-methyltransferase: 105040573.

Further reactions
* Phylloquinone => Phylloquinol. Phylloquinone + NADH + H+ <=> Phylloquinol + NAD+ (R03816, EC 1.6.5.2). Catalysed by NAD(P)H dehydrogenase (quinone): 105035611, 105046963, 105050389, 105052675, 105053266.
* Menaquinone => Menaquinol. Menaquinone + H+ + NADH <=> Menaquinol + NAD+ (R02964, EC 1.6.5.2). Catalysed by NAD(P)H dehydrogenase (quinone): 105035611, 105046963, 105050389, 105052675, 105053266.
* L-Tyrosine => 3-(4-Hydroxyphenyl)pyruvate. L-Tyrosine + 2-Oxoglutarate <=> 3-(4-Hydroxyphenyl)pyruvate + L-Glutamate (R00734, EC 2.6.1.5). Catalysed by tyrosine aminotransferase: 105040940, 105059924.
* 3-(4-Hydroxyphenyl)pyruvate => Homogentisate. 3-(4-Hydroxyphenyl)pyruvate + Oxygen <=> Homogentisate + CO2 (R02521, EC 1.13.11.27). Catalysed by 4-hydroxyphenylpyruvate dioxygenase: 105035707, 140859118.
* 4-Coumarate => p-Coumaroyl-CoA. ATP + 4-Coumarate + CoA <=> AMP + Diphosphate + p-Coumaroyl-CoA (R01616, EC 6.2.1.12). Catalysed by 4-coumarate--CoA ligase: 105038663, 105039259, 105039619, 105042958, 105044100, 105048835, 105049351, 105050370, 105053813, 109506240, 140851637, 140851749.
* 2-Hexaprenyl-3-methyl-5-hydroxy-6-methoxy-1,4-benzoquinone => Ubiquinone. 2-Hexaprenyl-3-methyl-5-hydroxy-6-methoxy-1,4-benzoquinone + S-Adenosyl-L-methionine <=> Ubiquinone-6 + S-Adenosyl-L-homocysteine (R02175, EC 2.1.1.64). Catalysed by polyprenyldihydroxybenzoate methyltransferase / 3-demethylubiquinol 3-O-methyltransferase: 105040573.
* trans-Cinnamate => 4-Coumarate. trans-Cinnamate + [Reduced NADPH---hemoprotein reductase] + Oxygen <=> 4-Coumarate + [Oxidized NADPH---hemoprotein reductase] + H2O (R02253, EC 1.14.14.91). Catalysed by trans-cinnamate 4-monooxygenase: 105044830, 105045995, 105049276, 105050451, 105052309, 105057212.
* S-Adenosyl-L-methionine + 3-Demethylubiquinone-9 <=> S-Adenosyl-L-homocysteine + Ubiquinone-9 (R07235, EC 2.1.1.64). Catalysed by polyprenyldihydroxybenzoate methyltransferase / 3-demethylubiquinol 3-O-methyltransferase: 105040573.
* 2-Polyprenyl-6-methoxyphenol + Oxygen <=> 2-Polyprenyl-6-methoxy-1,4-benzoquinone + H2O (R08773, EC 1.14.13.-). Catalysed by 4-hydroxy-3-polyprenylbenzoate 5-hydroxylase / 2-methoxy-6-polyprenylphenol 4-hydroxylase: 105036774.
* 2-Polyprenyl-6-methoxy-1,4-benzoquinone + S-Adenosyl-L-methionine <=> 2-Polyprenyl-3-methyl-6-methoxy-1,4-benzoquinone + S-Adenosyl-L-homocysteine (R08774). Catalysed by 2-methoxy-6-polyprenyl-1,4-benzoquinol methylase: 105040142.

Modules complete in this genome
* Tocopherol/tocotorienol biosynthesis, homogentisate + phytyl/geranylgeranyl-PP => tocopherol/tocotorienol (M00112)
* Phylloquinone biosynthesis, chorismate (+ phytyl-PP) => phylloquinol (M00932)
* Plastoquinone biosynthesis, homogentisate + solanesyl-PP => plastoquinol (M00933)
